Cell Envelope Biosynthesis in Lactobacillus heilongjiangensis DSM 28069
Subsystem of EMBL GEMs Lactobacillus heilongjiangensis DSM 28069, a genome-scale metabolic model of Lactobacillus heilongjiangensis DSM 28069. It holds 65 reactions and 25 genes.
The model file names no subsystems; reactions are grouped by the subsystem or pathway that their identifiers have in BiGG, VMH, KEGG or MetaCyc, so a group may be only a fragment of its pathway.

1. 3-oxoacyl-[acyl-carrier-protein] reductase (n-C4:0), EC 1.1.1.100
   Acetoacetyl-ACP + H+ + NADPH <-> (3R)-3-Hydroxyacyl-[acyl-carrier protein] + NADP+  (cytosol)
   Genes: WP_041499629.1 or WP_041499798.1 or WP_041500578.1

2. 3-hydroxyacyl-[acyl-carrier-protein] dehydratase (n-C4:0), EC 4.2.1.58
   (3R)-3-Hydroxyacyl-[acyl-carrier protein] -> But-2-enoyl-[acyl-carrier protein] + H2O  (cytosol)

3. Enoyl-[acyl-carrier-protein] reductase (NADH) (n-C4:0), EC 2.3.1.-
   But-2-enoyl-[acyl-carrier protein] + H+ + NADH -> Butyryl-ACP (n-C4:0ACP) + NAD+  (cytosol)
   Genes: WP_041499117.1

4. 3-oxoacyl-[acyl-carrier-protein] synthase (n-C6:0), EC 2.3.1.86
   Butyryl-ACP (n-C4:0ACP) + H+ + Malonyl-[acyl-carrier protein] -> 3-Oxohexanoyl-[acyl-carrier protein] + Acyl carrier protein + CO2  (cytosol)

5. 3-oxoacyl-[acyl-carrier-protein] reductase (n-C6:0), EC 2.3.1.86
   3-Oxohexanoyl-[acyl-carrier protein] + H+ + NADPH <-> (R)-3-Hydroxyhexanoyl-[acyl-carrier protein] + NADP+  (cytosol)
   Genes: WP_041499629.1 or WP_041499798.1 or WP_041500578.1

6. 3-hydroxyacyl-[acyl-carrier-protein] dehydratase (n-C6:0), EC 4.2.1.59
   (R)-3-Hydroxyhexanoyl-[acyl-carrier protein] -> H2O + Trans-Hex-2-enoyl-[acyl-carrier protein]  (cytosol)

7. Enoyl-[acyl-carrier-protein] reductase (NADH) (n-C6:0), EC 2.3.1.-
   H+ + NADH + Trans-Hex-2-enoyl-[acyl-carrier protein] -> Hexanoyl-ACP (n-C6:0ACP) + NAD+  (cytosol)
   Genes: WP_041499117.1

8. 3-oxoacyl-[acyl-carrier-protein] synthase (n-C8:0), EC 2.3.1.86
   H+ + Hexanoyl-ACP (n-C6:0ACP) + Malonyl-[acyl-carrier protein] -> 3-Oxooctanoyl-[acyl-carrier protein] + Acyl carrier protein + CO2  (cytosol)

9. 3-oxoacyl-[acyl-carrier-protein] reductase (n-C8:0), EC 2.3.1.86
   3-Oxooctanoyl-[acyl-carrier protein] + H+ + NADPH <-> (R)-3-Hydroxyoctanoyl-[acyl-carrier protein] + NADP+  (cytosol)
   Genes: WP_041499629.1 or WP_041499798.1 or WP_041500578.1

10. 3-hydroxyacyl-[acyl-carrier-protein] dehydratase (n-C8:0), EC 4.2.1.59
   (R)-3-Hydroxyoctanoyl-[acyl-carrier protein] -> H2O + Trans-Oct-2-enoyl-[acyl-carrier protein]  (cytosol)

11. Enoyl-[acyl-carrier-protein] reductase (NADH) (n-C8:0), EC 2.3.1.-
   H+ + NADH + Trans-Oct-2-enoyl-[acyl-carrier protein] -> NAD+ + Octanoyl-ACP (n-C8:0ACP)  (cytosol)
   Genes: WP_041499117.1

12. 3-oxoacyl-[acyl-carrier-protein] synthase (n-C10:0), EC 2.3.1.86
   H+ + Malonyl-[acyl-carrier protein] + Octanoyl-ACP (n-C8:0ACP) -> 3-Oxodecanoyl-[acyl-carrier protein] + Acyl carrier protein + CO2  (cytosol)

13. 3-oxoacyl-[acyl-carrier-protein] reductase (n-C10:0), EC 2.3.1.86
   3-Oxodecanoyl-[acyl-carrier protein] + H+ + NADPH <-> (R)-3-Hydroxydecanoyl-[acyl-carrier protein] + NADP+  (cytosol)
   Genes: WP_041499629.1 or WP_041499798.1 or WP_041500578.1

14. 3-hydroxyacyl-[acyl-carrier-protein] dehydratase (n-C10:0), EC 4.2.1.59
   (R)-3-Hydroxydecanoyl-[acyl-carrier protein] -> H2O + Trans-Dec-2-enoyl-[acyl-carrier protein]  (cytosol)

15. Enoyl-[acyl-carrier-protein] reductase (NADH) (n-C10:0), EC 2.3.1.-
   H+ + NADH + Trans-Dec-2-enoyl-[acyl-carrier protein] -> Decanoyl-ACP (n-C10:0ACP) + NAD+  (cytosol)
   Genes: WP_041499117.1

16. 3-oxoacyl-[acyl-carrier-protein] synthase (n-C12:0), EC 2.3.1.86
   Decanoyl-ACP (n-C10:0ACP) + H+ + Malonyl-[acyl-carrier protein] -> 3-Oxododecanoyl-[acyl-carrier protein] + Acyl carrier protein + CO2  (cytosol)

17. 3-oxoacyl-[acyl-carrier-protein] reductase (n-C12:0), EC 2.3.1.86
   3-Oxododecanoyl-[acyl-carrier protein] + H+ + NADPH <-> (R)-3-Hydroxydodecanoyl-[acyl-carrier protein] + NADP+  (cytosol)
   Genes: WP_041499629.1 or WP_041499798.1 or WP_041500578.1

18. 3-hydroxyacyl-[acyl-carrier-protein] dehydratase (n-C12:0), EC 4.2.1.59
   (R)-3-Hydroxydodecanoyl-[acyl-carrier protein] -> H2O + Trans-Dodec-2-enoyl-[acyl-carrier protein]  (cytosol)

19. Enoyl-[acyl-carrier-protein] reductase (NADH) (n-C12:0), EC 2.3.1.-
   H+ + NADH + Trans-Dodec-2-enoyl-[acyl-carrier protein] -> Dodecanoyl-ACP (n-C12:0ACP) + NAD+  (cytosol)
   Genes: WP_041499117.1

20. Acyl-[acyl-carrier-protein] synthetase (n-C14:0), EC 6.2.1.20
   Acyl carrier protein + ATP + Tetradecanoate (n-C14:0) -> AMP + Myristoyl-ACP (n-C14:0ACP) + Diphosphate  (cytosol)

21. 3-oxoacyl-[acyl-carrier-protein] synthase (n-C16:0), EC 2.3.1.86
   H+ + Malonyl-[acyl-carrier protein] + Myristoyl-ACP (n-C14:0ACP) -> 3-Oxohexadecanoyl-[acyl-carrier protein] + Acyl carrier protein + CO2  (cytosol)

22. 3-oxoacyl-[acyl-carrier-protein] reductase (n-C16:0), EC 2.3.1.86
   3-Oxohexadecanoyl-[acyl-carrier protein] + H+ + NADPH <-> R-3-hydroxypalmitoyl-[acyl-carrier protein] + NADP+  (cytosol)
   Genes: WP_041499629.1 or WP_041499798.1 or WP_041500578.1

23. 3-hydroxyacyl-[acyl-carrier-protein] dehydratase (n-C16:0), EC 4.2.1.59
   R-3-hydroxypalmitoyl-[acyl-carrier protein] -> H2O + Trans-Hexadec-2-enoyl-[acyl-carrier protein]  (cytosol)

24. Enoyl-[acyl-carrier-protein] reductase (NADH) (n-C16:0), EC 1.3.1.9
   H+ + NADH + Trans-Hexadec-2-enoyl-[acyl-carrier protein] -> NAD+ + Palmitoyl-ACP (n-C16:0ACP)  (cytosol)
   Genes: WP_041499117.1

25. 3-oxoacyl-[acyl-carrier-protein] synthase (n-C18:0), EC 2.3.1.41
   H+ + Malonyl-[acyl-carrier protein] + Palmitoyl-ACP (n-C16:0ACP) -> 3-Oxooctadecanoyl-[acyl-carrier protein] + Acyl carrier protein + CO2  (cytosol)

26. 3-oxoacyl-[acyl-carrier-protein] reductase (n-C18:0), EC 1.1.1.100
   3-Oxooctadecanoyl-[acyl-carrier protein] + H+ + NADPH <-> (R)-3-Hydroxyoctadecanoyl-[acyl-carrier protein] + NADP+  (cytosol)
   Genes: WP_041499629.1 or WP_041499798.1 or WP_041500578.1

27. 3-hydroxyacyl-[acyl-carrier-protein] dehydratase (n-C18:0), EC 4.2.1.61
   (R)-3-Hydroxyoctadecanoyl-[acyl-carrier protein] -> H2O + Trans-octadec-2-enoyl-[acyl-carrier protein]  (cytosol)

28. Enoyl-[acyl-carrier-protein] reductase (NADH) (n-C18:0), EC 1.3.1.9
   H+ + NADH + Trans-octadec-2-enoyl-[acyl-carrier protein] -> NAD+ + Octadecanoyl-ACP (n-C18:0ACP)  (cytosol)
   Genes: WP_041499117.1

29. Acyl-[acyl-carrier-protein] synthetase  (n-C16:0), EC 6.2.1.20
   Acyl carrier protein + ATP + Hexadecanoate (n-C16:0) -> AMP + Palmitoyl-ACP (n-C16:0ACP) + Diphosphate  (cytosol)

30. Acyl-[acyl-carrier-protein] synthetase  (n-C18:1)
   Acyl carrier protein + ATP + Octadecenoate (n-C18:1) -> AMP + Cis-octadec-11-enoyl-[acyl-carrier protein] (n-C18:1) + Diphosphate  (cytosol)

31. Acyl-[acyl-carrier-protein] synthetase  (n-C12:0), EC 6.2.1.
   Acyl carrier protein + ATP + Dodecanoate (n-C12:0) -> AMP + Dodecanoyl-ACP (n-C12:0ACP) + Diphosphate  (cytosol)

32. D-alanine-D-alanine ligase (reversible), EC 6.3.2.4
   2 D-Alanine + ATP <-> ADP + D-Alanyl-D-alanine + H+ + Phosphate  (cytosol)
   Genes: WP_041500991.1

33. UDP-N-acetylmuramoyl-L-alanyl-D-glutamyl-meso-2,6-diaminopimeloyl-D-alanyl-D-alanine synthetase, EC 6.3.2.10
   D-Alanyl-D-alanine + ATP + UDP-N-acetylmuramoyl-L-alanyl-D-gamma-glutamyl-meso-2,6-diaminopimelate -> ADP + H+ + Phosphate + UDP-N-acetylmuramoyl-L-alanyl-D-glutamyl-meso-2,6-diaminopimeloyl-D-alanyl-D-alanine  (cytosol)
   Genes: WP_041501299.1

34. Phospho-N-acetylmuramoyl-pentapeptide-transferase (meso-2,6-diaminopimelate), EC 2.7.8.13
   Undecaprenyl phosphate + UDP-N-acetylmuramoyl-L-alanyl-D-glutamyl-meso-2,6-diaminopimeloyl-D-alanyl-D-alanine -> Undecaprenyl-diphospho-N-acetylmuramoyl-L-alanyl-D-glutamyl-meso-2,6-diaminopimeloyl-D-alanyl-D-alanine + UMP  (cytosol)
   Genes: WP_041499478.1

35. UDP-N-acetylglucosamine-N-acetylmuramyl-(pentapeptide)pyrophosphoryl-undecaprenol N-acetylglucosamine transferase, EC 2.4.1.227
   UDP-N-acetyl-D-glucosamine + Undecaprenyl-diphospho-N-acetylmuramoyl-L-alanyl-D-glutamyl-meso-2,6-diaminopimeloyl-D-alanyl-D-alanine -> H+ + Undecaprenyl-diphospho-N-acetylmuramoyl-(N-acetylglucosamine)-L-ala-D-glu-meso-2,6-diaminopimeloyl-D-ala-D-ala + UDP  (cytosol)
   Genes: WP_041499516.1

36. Fatty-acid-CoA thioesterase (tetradecanoate), EC 3.1.2.2
   H2O + Tetradecanoyl-CoA (n-C14:0CoA) -> CoA + H+ + Tetradecanoate (n-C14:0)  (cytosol)
   Genes: WP_041500607.1

37. Fatty-acid-CoA thioesterase (hexadecanoate), EC 3.1.2.22
   H2O + Palmitoyl-CoA (n-C16:0CoA) -> CoA + H+ + Hexadecanoate (n-C16:0)  (cytosol)
   Genes: WP_041500607.1

38. Fatty-acid-CoA thioesterase (hexadecenoate)
   H2O + Hexadecenoyl-CoA (n-C16:1CoA) -> CoA + H+ + Hexadecenoate (n-C16:1)  (cytosol)
   Genes: WP_041500607.1

39. Fatty-acid-CoA thioesterase (octadecenoate)
   H2O + Octadecenoyl-CoA (n-C18:1CoA) -> CoA + H+ + Octadecenoate (n-C18:1)  (cytosol)

40. Fatty-acid-CoA ligase (dodecanoate transport via vectoral Co-A coupling)
   ATP [cytosol] + CoA [cytosol] + Dodecanoate (n-C12:0) [periplasm] + H+ [periplasm] -> AMP [cytosol] + Dodecanoyl-CoA (n-C12:0CoA) [cytosol] + H+ [cytosol] + Diphosphate [cytosol]

41. Fatty-acid-CoA ligase (octadecanoate transport via vectoral Co-A coupling)
   ATP [cytosol] + CoA [cytosol] + H+ [periplasm] + Octadecanoate (n-C18:0) [periplasm] -> AMP [cytosol] + H+ [cytosol] + Diphosphate [cytosol] + Stearoyl-CoA (n-C18:0CoA) [cytosol]

42. Glucosamine-1-phosphate N-acetyltransferase, EC 2.3.1.157
   Acetyl-CoA + D-Glucosamine 1-phosphate -> N-Acetyl-D-glucosamine 1-phosphate + CoA + H+  (cytosol)
   Genes: WP_041501287.1

43. UDP-N-acetylglucosamine diphosphorylase, EC 2.7.7.23
   N-Acetyl-D-glucosamine 1-phosphate + H+ + UTP -> Diphosphate + UDP-N-acetyl-D-glucosamine  (cytosol)
   Genes: WP_041501287.1

44. UDP-N-acetylglucosamine 1-carboxyvinyltransferase, EC 2.5.1.7
   Phosphoenolpyruvate + UDP-N-acetyl-D-glucosamine -> Phosphate + UDP-N-acetyl-3-O-(1-carboxyvinyl)-D-glucosamine  (cytosol)
   Genes: WP_041500869.1 or WP_041501296.1

45. UDP-N-acetylenolpyruvoylglucosamine reductase, EC 1.3.1.98
   H+ + NADPH + UDP-N-acetyl-3-O-(1-carboxyvinyl)-D-glucosamine -> NADP+ + UDP-N-acetylmuramate  (cytosol)
   Genes: WP_041499349.1

46. UDP-N-acetylmuramoyl-L-alanine synthetase, EC 6.3.2.8
   L-Alanine + ATP + UDP-N-acetylmuramate -> ADP + H+ + Phosphate + UDP-N-acetylmuramoyl-L-alanine  (cytosol)
   Genes: WP_041499529.1

47. UDP-N-acetylmuramoyl-L-alanyl-D-glutamate synthetase, EC 6.3.2.9
   ATP + D-Glutamate + UDP-N-acetylmuramoyl-L-alanine -> ADP + H+ + Phosphate + UDP-N-acetylmuramoyl-L-alanyl-D-glutamate  (cytosol)
   Genes: WP_041499477.1

48. UDP-N-acetylmuramoyl-L-alanyl-D-glutamyl-meso-2,6-diaminopimelate synthetase, EC 6.3.2.13
   Meso-2,6-Diaminoheptanedioate + ATP + UDP-N-acetylmuramoyl-L-alanyl-D-glutamate -> ADP + H+ + Phosphate + UDP-N-acetylmuramoyl-L-alanyl-D-gamma-glutamyl-meso-2,6-diaminopimelate  (cytosol)
   Genes: WP_041499036.1 or WP_041500842.1

49. UTP-glucose-1-phosphate uridylyltransferase (irreversible), EC 2.7.7.9
   D-Glucose 1-phosphate + H+ + UTP -> Diphosphate + UDPglucose  (cytosol)
   Genes: WP_041500397.1

50. Glutamine-fructose-6-phosphate transaminase, EC 2.6.1.16
   D-Fructose 6-phosphate + L-Glutamine -> D-Glucosamine 6-phosphate + L-Glutamate  (cytosol)
   Genes: WP_041499345.1

51. Phosphoglucosamine mutase, EC 5.4.2.10
   D-Glucosamine 1-phosphate <-> D-Glucosamine 6-phosphate  (cytosol)
   Genes: WP_041499346.1

52. Glutamate racemase, EC 5.1.1.3
   D-Glutamate <-> L-Glutamate  (cytosol)
   Genes: WP_041500044.1

53. Murein D,D-carboxypeptidase (murein5p3p) (periplasm), EC 3.4.16.4
   H2O + Two linked disacharide pentapeptide and tripeptide murein units (uncrosslinked, middle of chain) -> D-Alanine + Two linked disacharide tetrapeptide and tripeptide murein units (uncrosslinked, middle of chain)  (extracellular space)
   Genes: WP_041499035.1

54. Myo-inositol 1-phosphatase, EC 3.1.3.25
   H2O + 1D-myo-Inositol 1-phosphate -> Myo-Inositol + Phosphate  (cytosol)
   Genes: WP_041499437.1

55. Murein polymerizing transglycosylase
   2 Undecaprenyl-diphospho-N-acetylmuramoyl-(N-acetylglucosamine)-L-ala-D-glu-meso-2,6-diaminopimeloyl-D-ala-D-ala -> 2 H+ + Two linked disacharide pentapeptide murein units (uncrosslinked, middle of chain) + 2 Undecaprenyl diphosphate  (extracellular space)
   Genes: WP_041501569.1

56. Murein crosslinking transpeptidase 1A:(A2pm->D-ala) (periplasm)
   Two linked disacharide pentapeptide murein units (uncrosslinked, middle of chain) -> D-Alanine + Two disacharide linked murein units, pentapeptide crosslinked tetrapeptide (A2pm->D-ala) (middle of chain)  (extracellular space)
   Genes: WP_041501569.1

57. Murein D,D-carboxypeptidase (murein5px4p) (periplasm), EC 3.4.16.4
   H2O + Two disacharide linked murein units, pentapeptide crosslinked tetrapeptide (A2pm->D-ala) (middle of chain) -> D-Alanine + Two disacharide linked murein units, tetrapeptide corsslinked tetrapeptide (A2pm->D-ala) (middle of chain)  (extracellular space)
   Genes: WP_041499035.1

58. Murein crosslinking transpeptidase 1B:(A2pm->A2pm) (periplasm)
   Two linked disacharide pentapeptide murein units (uncrosslinked, middle of chain) -> D-Alanyl-D-alanine + Two disacharide linked murein units, pentapeptide corsslinked tripeptide (A2pm->A2pm) (middle of chain)  (extracellular space)
   Genes: WP_041501569.1

59. Murein D,D-carboxypeptidase (murein5p5p) (periplasm), EC 3.4.16.4
   H2O + Two linked disacharide pentapeptide murein units (uncrosslinked, middle of chain) -> D-Alanine + Two linked disacharide pentapeptide and tetrapeptide murein units (uncrosslinked, middle of chain)  (extracellular space)
   Genes: WP_041499035.1

60. Murein D,D-carboxypeptidase (murein5p4p) (periplasm), EC 3.4.16.4
   H2O + Two linked disacharide pentapeptide and tetrapeptide murein units (uncrosslinked, middle of chain) -> D-Alanine + Two linked disacharide tetrapeptide murein units (uncrosslinked, middle of chain)  (extracellular space)
   Genes: WP_041499035.1

61. Murein polymerizing transglycosylase 2 (three linked units)
   Two linked disacharide pentapeptide murein units (uncrosslinked, middle of chain) + Undecaprenyl-diphospho-N-acetylmuramoyl-(N-acetylglucosamine)-L-ala-D-glu-meso-2,6-diaminopimeloyl-D-ala-D-ala -> H+ + Three linked disacharide pentapeptide murein units (uncrosslinked, middle of chain) + Undecaprenyl diphosphate  (extracellular space)
   Genes: WP_041501569.1

62. Murein crosslinking transpeptidase 1A:(A2pm->D-ala) (periplasm)
   Three linked disacharide pentapeptide murein units (uncrosslinked, middle of chain) -> 2 D-Alanine + Three disacharide linked murein units (pentapeptide crosslinked tetrapeptide (A2pm->D-ala) tetrapeptide corsslinked tetrapeptide (A2pm->D-ala)) (middle of chain)  (extracellular space)
   Genes: WP_041501569.1

63. Murein D,D-carboxypeptidase (murein5px4px4p) (periplasm), EC 3.4.16.4
   H2O + Three disacharide linked murein units (pentapeptide crosslinked tetrapeptide (A2pm->D-ala) tetrapeptide corsslinked tetrapeptide (A2pm->D-ala)) (middle of chain) -> D-Alanine + Three disacharide linked murein units (tetrapeptide crosslinked tetrapeptide (A2pm->D-ala) & tetrapeptide corsslinked tetrapeptide (A2pm->D-ala)) (middle of chain)  (extracellular space)
   Genes: WP_041499035.1

64. Undecaprenyl-diphosphatase (periplasm)
   H2O + Undecaprenyl diphosphate -> H+ + Phosphate + Undecaprenyl phosphate  (extracellular space)
   Genes: WP_041500565.1

65. Undecaprenyl-diphosphatase
   H2O + Undecaprenyl diphosphate -> H+ + Phosphate + Undecaprenyl phosphate  (cytosol)
   Genes: WP_041500565.1